EMBL GEMs Prauserella marina DSM 45268: Threonine and Lysine Metabolism
Organism: Prauserella marina DSM 45268
13 reactions and 22 genes.
The model file names no subsystems; reactions are grouped by the subsystem or pathway that their identifiers have in BiGG, VMH, KEGG or MetaCyc, so a group may be only a fragment of its pathway.

reaction | equation | compartment | EC | gene rule | PMID
ASPK: Aspartate kinase | L-Aspartate + ATP <-> 4-Phospho-L-aspartate + ADP | cytosol | 2.7.2.4 | WP_091802752.1 or WP_091808696.1 | -
ASAD: Aspartate-semialdehyde dehydrogenase | L-Aspartate 4-semialdehyde + NADP+ + Phosphate <-> 4-Phospho-L-aspartate + H+ + NADPH | cytosol | 1.2.1.11 | WP_091802755.1 or WP_091808698.1 | -
ATHRDHr: L-allo-threonine dehydrogenase | L-Allo-threonine + NADP+ <-> L-2-Amino-3-oxobutanoate + H+ + NADPH | cytosol | 1.1.1.381 | WP_091801732.1 | -
HSDy: Homoserine dehydrogenase (NADPH) | L-Homoserine + NADP+ <-> L-Aspartate 4-semialdehyde + H+ + NADPH | cytosol | 1.1.1.3 | WP_091806782.1 | -
DHDPS: Dihydrodipicolinate synthase | L-Aspartate 4-semialdehyde + Pyruvate -> 2,3-Dihydrodipicolinate + H+ + 2 H2O | cytosol | - | WP_091795735.1 or WP_091799392.1 or WP_091808427.1 | -
DHDPRy: Dihydrodipicolinate reductase (NADPH) | 2,3-Dihydrodipicolinate + H+ + NADPH -> NADP+ + 2,3,4,5-Tetrahydrodipicolinate | cytosol | 1.3.1.26 | WP_091795693.1 | -
THDPS: Tetrahydrodipicolinate succinylase | H2O + Succinyl-CoA + 2,3,4,5-Tetrahydrodipicolinate -> CoA + N-Succinyl-2-L-amino-6-oxoheptanedioate | cytosol | 2.3.1.117 | WP_091810445.1 | -
SDPTA: Succinyldiaminopimelate transaminase | 2-Oxoglutarate + N-Succinyl-LL-2,6-diaminoheptanedioate <-> L-Glutamate + N-Succinyl-2-L-amino-6-oxoheptanedioate | cytosol | 2.6.1.17 | WP_091801631.1 | -
HSK: Homoserine kinase | ATP + L-Homoserine -> ADP + H+ + O-Phospho-L-homoserine | cytosol | 2.7.1.39 | WP_091806788.1 | -
THRS: Threonine synthase | H2O + O-Phospho-L-homoserine -> Phosphate + L-Threonine | cytosol | 4.2.3.1 | WP_091794948.1 or WP_091806785.1 or WP_091807688.1 | -
SDPDS: Succinyl-diaminopimelate desuccinylase | H2O + N-Succinyl-LL-2,6-diaminoheptanedioate -> LL-2,6-Diaminoheptanedioate + Succinate | cytosol | 3.5.1.18 | WP_091801799.1 or WP_091810443.1 | -
DAPE: Diaminopimelate epimerase | LL-2,6-Diaminoheptanedioate <-> Meso-2,6-Diaminoheptanedioate | cytosol | 5.1.1.7 | WP_091807904.1 | -
DAPDC: Diaminopimelate decarboxylase | Meso-2,6-Diaminoheptanedioate + H+ -> CO2 + L-Lysine | cytosol | 4.1.1.20 | WP_091797729.1 or WP_091803104.1 or WP_091806779.1 | -